Organism: Citrus clementina
Source: MapMan bin assignment (PLAZA 5.0)

Genes assigned to this bin (3):
- LOC18039445 (UDP-glucose 6-dehydrogenase 1)
- LOC18045292 (UDP-glucose 6-dehydrogenase 3)
- LOC18049562 (UDP-glucose 6-dehydrogenase 1)

MapMan bin: Carbohydrate metabolism > nucleotide sugar biosynthesis > UDP-D-glucuronic acid biosynthesis > UDP-D-glucose 6-dehydrogenase
Identifier: 3.13.3.1
Parent bin: Carbohydrate metabolism > nucleotide sugar biosynthesis > UDP-D-glucuronic acid biosynthesis
